5-phospho-alpha-D-ribose 1-diphosphate biosynthesis in Neisseria brasiliensis

Class: Metabolic intermediate biosynthesis. Proteins placed by automatic annotation (unreviewed entries).

Sub-pathway: 5-phospho-alpha-D-ribose 1-diphosphate from D-ribose 5-phosphate (route I)
Step 1 of 1: ribose-phosphate diphosphokinase (EC 2.7.6.1). Genes: prs (GJU80_11285, A0A5Q3S737)
  D-ribose 5-phosphate + ATP = 5-phospho-alpha-D-ribose 1-diphosphate + AMP + H(+) [RHEA:15609]
